One subsystem of EMBL GEMs Palleronia marisminoris CECT 7066, a genome-scale metabolic model of Palleronia marisminoris CECT 7066: 3 reactions and 2 genes.
The model file names no subsystems; reactions are grouped by the subsystem or pathway that their identifiers have in BiGG, VMH, KEGG or MetaCyc, so a group may be only a fragment of its pathway.

1. Fatty acid  CoA ligase  hexadecanoate, EC 6.2.1.3
   ATP + CoA + Hexadecanoate (n-C16:0) -> AMP + Palmitoyl-CoA (n-C16:0CoA) + Diphosphate  (cytosol)
   Genes: WP_085853321.1 or WP_085855147.1

2. Fatty acid  CoA ligase  hexadecenoate
   ATP + CoA + Hexadecenoate (n-C16:1) -> AMP + Hexadecenoyl-CoA (n-C16:1CoA) + Diphosphate  (cytosol)
   Genes: WP_085853321.1 or WP_085855147.1

3. Fatty acid  CoA ligase  octadecenoate
   ATP + CoA + Octadecenoate (n-C18:1) -> AMP + Octadecenoyl-CoA (n-C18:1CoA) + Diphosphate  (cytosol)
   Genes: WP_085853321.1 or WP_085855147.1

Subsystem: Fatty acid activation